Organism: Biomaibacter acetigenes. Proteins placed by automatic annotation (unreviewed entries).

Sub-pathway: 2-oxobutanoate from L-threonine
Step 1 of 1: threonine ammonia-lyase (EC 4.3.1.19). Genes: D2962_00870 (A0A3G2R1K2)
  L-threonine = 2-oxobutanoate + NH4(+) [RHEA:22108]

Sub-pathway: L-isoleucine from 2-oxobutanoate
Step 1 of 4: acetolactate synthase (EC 2.2.1.6). Genes: ilvN (D2962_05700, A0A3G2R3T3), ilvB (D2962_05730, A0A3G2R3Y9), ilvN (D2962_16735, A0A3G2R9C7)
  2 pyruvate + H(+) = (2S)-2-acetolactate + CO2 [RHEA:25249]
Step 2 of 4: ketol-acid reductoisomerase (NADP(+)) (EC 1.1.1.86); ketol-acid reductoisomerase [NAD(P)(+)] (EC 1.1.1.383). Genes: ilvC (D2962_05705, A0A3G2R4B2), ilvC (D2962_11920, A0A3G2R747)
  (2R)-2,3-dihydroxy-3-methylbutanoate + NADP(+) = (2S)-2-acetolactate + NADPH + H(+) [RHEA:22068]
  (2R,3R)-2,3-dihydroxy-3-methylpentanoate + NADP(+) = (S)-2-ethyl-2-hydroxy-3-oxobutanoate + NADPH + H(+) [RHEA:13493]
Step 3 of 4: dihydroxy-acid dehydratase (EC 4.2.1.9). Genes: ilvD (D2962_16730, A0A3G2R952)
  (2R)-2,3-dihydroxy-3-methylbutanoate = 3-methyl-2-oxobutanoate + H2O [RHEA:24809]
  (2R,3R)-2,3-dihydroxy-3-methylpentanoate = (S)-3-methyl-2-oxopentanoate + H2O [RHEA:27694]
Step 4 of 4: branched-chain-amino-acid transaminase (EC 2.6.1.42). Genes: ilvE (D2962_05735, A0A3G2R495)
  L-leucine + 2-oxoglutarate = 4-methyl-2-oxopentanoate + L-glutamate [RHEA:18321]
  L-valine + 2-oxoglutarate = 3-methyl-2-oxobutanoate + L-glutamate [RHEA:24813]
  L-isoleucine + 2-oxoglutarate = (S)-3-methyl-2-oxopentanoate + L-glutamate [RHEA:24801]

Pathway: L-isoleucine biosynthesis (amino-acid biosynthesis) in Biomaibacter acetigenes.
